Auxin transport

Organism: Oryza brachyantha
Source: Plant Reactome R-OBR-8868860; GO: auxin transport (GO:0060918)

Inferred computationally, by protein orthology, from the curated rice pathway; names of forms and residue numbers follow that pathway's proteins.

Parent pathway: Hormone signaling, transport, and metabolism
Child pathways:
- Polar auxin transport
- Intracellular auxin transport

Genes (sub-pathways included) (14): LOC102703036, LOC102703817, LOC102707339, LOC102712836, LOC102720654, LOC102720884, OB01G37760, OB02G33340, OB07G17910, OB08G28120, OB08G30520, OB09G25710, OB09G25720, OB11G11950